# Carbon fixation in photosynthetic organisms - Methanobrevibacter arboriphilus
KEGG pathway maro00710
Organism: Methanobrevibacter arboriphilus (Prokaryotes > Archaea > Methanobacteriota > Methanobrevibacter)
Genes are placed on KEGG's reference pathway by orthology. The organism may not use every step.
Only part of this genome's gene assignments is listed here.
Class: Metabolism > Energy metabolism

## Reactions
* 3-Phospho-D-glycerate => 3-Phospho-D-glyceroyl phosphate. ATP + 3-Phospho-D-glycerate <=> ADP + 3-Phospho-D-glyceroyl phosphate (R01512, EC 2.7.2.3). Catalysed by phosphoglycerate kinase: MarbSA_17140.
* 3-Phospho-D-glyceroyl phosphate => D-Glyceraldehyde 3-phosphate. D-Glyceraldehyde 3-phosphate + Orthophosphate + NAD+ <=> 3-Phospho-D-glyceroyl phosphate + NADH + H+ (R01061, EC 1.2.1.59). Catalysed by glyceraldehyde-3-phosphate dehydrogenase (NAD(P)+) (phosphorylating): MarbSA_16210.
* 3-Phospho-D-glyceroyl phosphate => D-Glyceraldehyde 3-phosphate. D-Glyceraldehyde 3-phosphate + Orthophosphate + NADP+ <=> 3-Phospho-D-glyceroyl phosphate + NADPH + H+ (R01063, EC 1.2.1.59). Catalysed by glyceraldehyde-3-phosphate dehydrogenase (NAD(P)+) (phosphorylating): MarbSA_16210.
* D-Glyceraldehyde 3-phosphate <=> Glycerone phosphate (R01015, EC 5.3.1.1). Catalysed by triosephosphate isomerase (TIM): MarbSA_17130.
* D-Ribose 5-phosphate <=> D-Ribulose 5-phosphate (R01056, EC 5.3.1.6). Catalysed by ribose 5-phosphate isomerase A: MarbSA_04980.
